Organism: Juglans regia
Source: PlantRegMap (part 2 of 2)
Method: promoter scan with the factor's binding motif, no further support

Genes with the motif in their promoter, continued:
WALNUT_00003527, WALNUT_00017111, WALNUT_00013793, WALNUT_00014437, WALNUT_00027799, WALNUT_00004484, WALNUT_00018424, WALNUT_00017756, WALNUT_00026121, WALNUT_00000057, WALNUT_00006701, WALNUT_00003862, WALNUT_00026772, WALNUT_00008807, WALNUT_00024907, WALNUT_00011843, WALNUT_00020905, WALNUT_00006827, WALNUT_00019363, WALNUT_00015168, WALNUT_00004029, WALNUT_00028236, WALNUT_00006283, WALNUT_00005538, WALNUT_00005214,
WALNUT_00022446, WALNUT_00029893, WALNUT_00030483, WALNUT_00012282, WALNUT_00026911, WALNUT_00009691, WALNUT_00029003, WALNUT_00002362, WALNUT_00009133, WALNUT_00004616, WALNUT_00021847, WALNUT_00014076, WALNUT_00030491, WALNUT_00004564, WALNUT_00026062, WALNUT_00010338, WALNUT_00015634, WALNUT_00009650, WALNUT_00001892, WALNUT_00004979, WALNUT_00031305, WALNUT_00022897, WALNUT_00005717, WALNUT_00001623, WALNUT_00023222,
WALNUT_00019154, WALNUT_00011873, WALNUT_00023048, WALNUT_00011643, WALNUT_00029876, WALNUT_00003023, WALNUT_00007413, WALNUT_00011576, WALNUT_00000590, WALNUT_00001144, WALNUT_00001853, WALNUT_00002479, WALNUT_00004175, WALNUT_00005540, WALNUT_00026661, WALNUT_00029756, WALNUT_00016575, WALNUT_00019678, WALNUT_00008885, WALNUT_00015568, WALNUT_00015131, WALNUT_00027183, WALNUT_00020543, WALNUT_00014928, WALNUT_00028002,
WALNUT_00031930, WALNUT_00021812, WALNUT_00018846, WALNUT_00021276, WALNUT_00011528, WALNUT_00014098, WALNUT_00010622, WALNUT_00009807, WALNUT_00022369, WALNUT_00031374, WALNUT_00013370, WALNUT_00014880, WALNUT_00003118, WALNUT_00020622, WALNUT_00015525, WALNUT_00000139, WALNUT_00012937, WALNUT_00002750, WALNUT_00011758, WALNUT_00010251, WALNUT_00012690, WALNUT_00024105, WALNUT_00005144, WALNUT_00025268, WALNUT_00000799,
WALNUT_00003048, WALNUT_00024764, WALNUT_00005035, WALNUT_00013523, WALNUT_00014003, WALNUT_00022598, WALNUT_00027753, WALNUT_00030667, WALNUT_00004334, WALNUT_00001534, WALNUT_00000194, WALNUT_00018629, WALNUT_00015382, WALNUT_00023605, WALNUT_00001445, WALNUT_00013189, WALNUT_00002952, WALNUT_00003907, WALNUT_00025756, WALNUT_00003968, WALNUT_00011449, WALNUT_00020052, WALNUT_00028510, WALNUT_00011566, WALNUT_00007283,
WALNUT_00022784, WALNUT_00023231, WALNUT_00002989, WALNUT_00014079, WALNUT_00001735, WALNUT_00003861, WALNUT_00029710, WALNUT_00030935, WALNUT_00014758, WALNUT_00017874, WALNUT_00001190, WALNUT_00025869, WALNUT_00019564, WALNUT_00000176, WALNUT_00020836, WALNUT_00002934, WALNUT_00001814, WALNUT_00016129, WALNUT_00023640, WALNUT_00014653, WALNUT_00027355, WALNUT_00015779, WALNUT_00005125, WALNUT_00007730, WALNUT_00017971,
WALNUT_00009035, WALNUT_00005305, WALNUT_00023637, WALNUT_00016770, WALNUT_00006960, WALNUT_00004681, WALNUT_00019392, WALNUT_00024463, WALNUT_00021952, WALNUT_00004855, WALNUT_00007907, WALNUT_00025865, WALNUT_00018791, WALNUT_00004256, WALNUT_00029503, WALNUT_00001418, WALNUT_00021759, WALNUT_00001285, WALNUT_00007597, WALNUT_00012510, WALNUT_00017293, WALNUT_00022019, WALNUT_00015626, WALNUT_00004739, WALNUT_00019565,
WALNUT_00019976, WALNUT_00022060, WALNUT_00014742, WALNUT_00010578, WALNUT_00002993, WALNUT_00010962, WALNUT_00002054, WALNUT_00014053, WALNUT_00004416, WALNUT_00030040, WALNUT_00027532, WALNUT_00010196, WALNUT_00024409, WALNUT_00001893, WALNUT_00031128, WALNUT_00011910, WALNUT_00000833, WALNUT_00014417, WALNUT_00022085, WALNUT_00006487, WALNUT_00028074, WALNUT_00004160, WALNUT_00025225, WALNUT_00027955, WALNUT_00027728,
WALNUT_00030138, WALNUT_00010855, WALNUT_00021244, WALNUT_00002839, WALNUT_00031156, WALNUT_00021477, WALNUT_00000964, WALNUT_00008218, WALNUT_00021623, WALNUT_00028546, WALNUT_00027030, WALNUT_00026810, WALNUT_00005082, WALNUT_00022824, WALNUT_00026994, WALNUT_00005191, WALNUT_00010134, WALNUT_00019376, WALNUT_00016478, WALNUT_00027758, WALNUT_00011812, WALNUT_00013664, WALNUT_00013449, WALNUT_00008652, WALNUT_00016441,
WALNUT_00026579, WALNUT_00027336, WALNUT_00008896, WALNUT_00028017, WALNUT_00015963, WALNUT_00014508, WALNUT_00027303, WALNUT_00016622, WALNUT_00028034, WALNUT_00006335, WALNUT_00012698, WALNUT_00019059, WALNUT_00018147, WALNUT_00012899, WALNUT_00021470, WALNUT_00017187, WALNUT_00001346, WALNUT_00006682, WALNUT_00029408, WALNUT_00013892, WALNUT_00019453, WALNUT_00001813, WALNUT_00004005, WALNUT_00012389, WALNUT_00017851,
WALNUT_00018381, WALNUT_00020945, WALNUT_00016734, WALNUT_00015210, WALNUT_00002583, WALNUT_00017175, WALNUT_00015076, WALNUT_00020371, WALNUT_00013321, WALNUT_00026110, WALNUT_00023458, WALNUT_00031243, WALNUT_00007114, WALNUT_00013521, WALNUT_00025016, WALNUT_00010492, WALNUT_00003194, WALNUT_00010276, WALNUT_00022475, WALNUT_00019892, WALNUT_00022533, WALNUT_00009662, WALNUT_00018037, WALNUT_00015784, WALNUT_00016439,
WALNUT_00027124, WALNUT_00000914, WALNUT_00007236, WALNUT_00014857, WALNUT_00030507, WALNUT_00011374, WALNUT_00005805, WALNUT_00018734, WALNUT_00002985, WALNUT_00027478, WALNUT_00014708, WALNUT_00029078, WALNUT_00000527, WALNUT_00020383, WALNUT_00022143, WALNUT_00008958, WALNUT_00026745, WALNUT_00023615, WALNUT_00020620, WALNUT_00012328, WALNUT_00027375, WALNUT_00003034, WALNUT_00005324, WALNUT_00000303, WALNUT_00017501,
WALNUT_00015250, WALNUT_00020413, WALNUT_00002038, WALNUT_00023806, WALNUT_00007851, WALNUT_00026286, WALNUT_00007393, WALNUT_00014655, WALNUT_00029410, WALNUT_00031148, WALNUT_00025204, WALNUT_00023413, WALNUT_00025263, WALNUT_00013783, WALNUT_00030052, WALNUT_00023251, WALNUT_00009742, WALNUT_00004638, WALNUT_00022216, WALNUT_00031111, WALNUT_00010799, WALNUT_00027613, WALNUT_00000966, WALNUT_00003217, WALNUT_00009785,
WALNUT_00012917, WALNUT_00010668, WALNUT_00005767, WALNUT_00025752, WALNUT_00001156, WALNUT_00015348, WALNUT_00018839, WALNUT_00012231, WALNUT_00005887, WALNUT_00018938, WALNUT_00015240, WALNUT_00007295, WALNUT_00006274, WALNUT_00022687, WALNUT_00021094, WALNUT_00018338, WALNUT_00009782, WALNUT_00009428, WALNUT_00014265, WALNUT_00009982, WALNUT_00030496, WALNUT_00011255, WALNUT_00006009, WALNUT_00019316, WALNUT_00018473,
WALNUT_00011146, WALNUT_00007829, WALNUT_00026813, WALNUT_00004291, WALNUT_00003328, WALNUT_00020075, WALNUT_00008082, WALNUT_00001149, WALNUT_00017670, WALNUT_00008126, WALNUT_00005451, WALNUT_00005755, WALNUT_00029146, WALNUT_00015985, WALNUT_00030872, WALNUT_00019571, WALNUT_00013133, WALNUT_00010127, WALNUT_00023902, WALNUT_00023471, WALNUT_00007311, WALNUT_00023096, WALNUT_00018126, WALNUT_00026775, WALNUT_00030019,
WALNUT_00012567, WALNUT_00002184, WALNUT_00029581, WALNUT_00023158, WALNUT_00012034, WALNUT_00022649, WALNUT_00029336, WALNUT_00013434, WALNUT_00016039, WALNUT_00006193, WALNUT_00031464, WALNUT_00014784, WALNUT_00002759, WALNUT_00000415, WALNUT_00022460, WALNUT_00028245, WALNUT_00005485, WALNUT_00019327, WALNUT_00019444, WALNUT_00005096, WALNUT_00023314, WALNUT_00010361, WALNUT_00025631, WALNUT_00015098, WALNUT_00021711,
WALNUT_00023626, WALNUT_00024204, WALNUT_00030448, WALNUT_00012787, WALNUT_00017770, WALNUT_00030658, WALNUT_00024781, WALNUT_00025852, WALNUT_00010706, WALNUT_00025720, WALNUT_00019482, WALNUT_00025623, WALNUT_00020162, WALNUT_00008413, WALNUT_00016572, WALNUT_00030399, WALNUT_00009161, WALNUT_00030612, WALNUT_00012030, WALNUT_00018496, WALNUT_00013092, WALNUT_00000767, WALNUT_00012939, WALNUT_00024402, WALNUT_00007450,
WALNUT_00023803, WALNUT_00013014, WALNUT_00023386, WALNUT_00017778, WALNUT_00008617, WALNUT_00023756, WALNUT_00010945, WALNUT_00023578, WALNUT_00009623, WALNUT_00021137, WALNUT_00024358, WALNUT_00008834, WALNUT_00010665, WALNUT_00022774, WALNUT_00006309, WALNUT_00011920, WALNUT_00020457, WALNUT_00012018, WALNUT_00031077, WALNUT_00020742, WALNUT_00020552, WALNUT_00002416, WALNUT_00022765, WALNUT_00004469, WALNUT_00022235,
WALNUT_00003132, WALNUT_00005783, WALNUT_00023001, WALNUT_00030051, WALNUT_00001663, WALNUT_00004048, WALNUT_00004528, WALNUT_00000319, WALNUT_00012565, WALNUT_00003883, WALNUT_00003068, WALNUT_00008359, WALNUT_00022253, WALNUT_00015898, WALNUT_00008376, WALNUT_00003468, WALNUT_00026677, WALNUT_00010047, WALNUT_00027372, WALNUT_00024476, WALNUT_00015769, WALNUT_00021636, WALNUT_00029715, WALNUT_00006497, WALNUT_00007072,
WALNUT_00020881, WALNUT_00005163, WALNUT_00014668, WALNUT_00013039, WALNUT_00012501, WALNUT_00016343, WALNUT_00029384, WALNUT_00015503, WALNUT_00017035, WALNUT_00013186, WALNUT_00003218, WALNUT_00023281, WALNUT_00020307, WALNUT_00012911, WALNUT_00008718, WALNUT_00021747, WALNUT_00001556, WALNUT_00011978, WALNUT_00021538, WALNUT_00027437, WALNUT_00029294, WALNUT_00010249, WALNUT_00001253, WALNUT_00001030, WALNUT_00031956,
WALNUT_00025138, WALNUT_00026198, WALNUT_00028192, WALNUT_00019781, WALNUT_00031765, WALNUT_00014608, WALNUT_00021240, WALNUT_00026776, WALNUT_00003779, WALNUT_00011467, WALNUT_00023022, WALNUT_00026565, WALNUT_00009541, WALNUT_00005533, WALNUT_00008043, WALNUT_00004495, WALNUT_00004648, WALNUT_00003573, WALNUT_00021039, WALNUT_00008149, WALNUT_00013394, WALNUT_00013865, WALNUT_00022796, WALNUT_00016801, WALNUT_00030216,
WALNUT_00016423, WALNUT_00019275, WALNUT_00009380, WALNUT_00008687, WALNUT_00012066, WALNUT_00028574, WALNUT_00017466, WALNUT_00012580, WALNUT_00020038, WALNUT_00020863, WALNUT_00024975, WALNUT_00013319, WALNUT_00023403, WALNUT_00020309, WALNUT_00011662, WALNUT_00026332, WALNUT_00023278, WALNUT_00022387, WALNUT_00001186, WALNUT_00004862, WALNUT_00014125, WALNUT_00004557, WALNUT_00031680, WALNUT_00007890, WALNUT_00021516,
WALNUT_00023026, WALNUT_00014595, WALNUT_00030985, WALNUT_00014497, WALNUT_00017468, WALNUT_00030570, WALNUT_00003239, WALNUT_00025722, WALNUT_00022537, WALNUT_00011136, WALNUT_00016664, WALNUT_00008407, WALNUT_00004872, WALNUT_00017414, WALNUT_00014881, WALNUT_00020080, WALNUT_00020642, WALNUT_00006516, WALNUT_00012235, WALNUT_00031895, WALNUT_00021923, WALNUT_00009784, WALNUT_00024248, WALNUT_00005073, WALNUT_00001573,
WALNUT_00025487, WALNUT_00025361, WALNUT_00029475, WALNUT_00022300, WALNUT_00026706, WALNUT_00003738, WALNUT_00009915, WALNUT_00027172, WALNUT_00024156, WALNUT_00007963, WALNUT_00009708, WALNUT_00019212, WALNUT_00012215, WALNUT_00024662, WALNUT_00027424, WALNUT_00000773, WALNUT_00016466, WALNUT_00000095, WALNUT_00015972, WALNUT_00011266, WALNUT_00018113, WALNUT_00023639, WALNUT_00001963, WALNUT_00014087, WALNUT_00027596,
WALNUT_00020462, WALNUT_00030058, WALNUT_00029813, WALNUT_00009066, WALNUT_00018732, WALNUT_00030976, WALNUT_00028996, WALNUT_00026104, WALNUT_00014710, WALNUT_00020270, WALNUT_00009859, WALNUT_00021574, WALNUT_00018267, WALNUT_00030167, WALNUT_00017869, WALNUT_00003702, WALNUT_00026821, WALNUT_00001085, WALNUT_00022151, WALNUT_00012958, WALNUT_00018226, WALNUT_00021762, WALNUT_00006585, WALNUT_00006118, WALNUT_00025661,
WALNUT_00006796, WALNUT_00014915, WALNUT_00021250, WALNUT_00004800, WALNUT_00010552, WALNUT_00029786, WALNUT_00017568, WALNUT_00008479, WALNUT_00005044, WALNUT_00024581, WALNUT_00012070, WALNUT_00009119, WALNUT_00018764, WALNUT_00003996, WALNUT_00014903, WALNUT_00015844, WALNUT_00031847, WALNUT_00023531, WALNUT_00012596, WALNUT_00003613, WALNUT_00023839, WALNUT_00011458, WALNUT_00013677, WALNUT_00008786, WALNUT_00018081,
WALNUT_00007056, WALNUT_00019991, WALNUT_00008023, WALNUT_00018832, WALNUT_00006694, WALNUT_00028414, WALNUT_00021232, WALNUT_00013913, WALNUT_00019283, WALNUT_00003484, WALNUT_00001804, WALNUT_00026442, WALNUT_00017274, WALNUT_00017015, WALNUT_00012551, WALNUT_00031699, WALNUT_00013972, WALNUT_00028018, WALNUT_00003232, WALNUT_00010062, WALNUT_00012820, WALNUT_00013277, WALNUT_00027750, WALNUT_00006373, WALNUT_00003318,
WALNUT_00029473, WALNUT_00023928, WALNUT_00018404, WALNUT_00016844, WALNUT_00025575, WALNUT_00017948, WALNUT_00011157, WALNUT_00011799, WALNUT_00004002, WALNUT_00026219, WALNUT_00017913, WALNUT_00029695, WALNUT_00008491, WALNUT_00021091, WALNUT_00013396, WALNUT_00017775, WALNUT_00006297, WALNUT_00002756, WALNUT_00019734, WALNUT_00010738, WALNUT_00002036, WALNUT_00022099, WALNUT_00019223, WALNUT_00015384, WALNUT_00028564,
WALNUT_00029043, WALNUT_00018585, WALNUT_00000124, WALNUT_00004529, WALNUT_00001638, WALNUT_00000137, WALNUT_00013884, WALNUT_00019638, WALNUT_00011670, WALNUT_00023008, WALNUT_00029904, WALNUT_00018774, WALNUT_00013500, WALNUT_00020504, WALNUT_00002921, WALNUT_00017932, WALNUT_00020844, WALNUT_00018753, WALNUT_00012082, WALNUT_00024481, WALNUT_00028460, WALNUT_00015184, WALNUT_00024419, WALNUT_00011256, WALNUT_00007125,
WALNUT_00001168, WALNUT_00004007, WALNUT_00017654, WALNUT_00018369, WALNUT_00006880, WALNUT_00000495, WALNUT_00007888, WALNUT_00010879, WALNUT_00009563, WALNUT_00007735, WALNUT_00015292, WALNUT_00003284, WALNUT_00008012, WALNUT_00024486, WALNUT_00001399, WALNUT_00027831, WALNUT_00025776, WALNUT_00009766, WALNUT_00020612, WALNUT_00030807, WALNUT_00017325, WALNUT_00006259, WALNUT_00008618, WALNUT_00020478, WALNUT_00016321,
WALNUT_00013359, WALNUT_00021159, WALNUT_00001581, WALNUT_00030273, WALNUT_00003248, WALNUT_00001229, WALNUT_00013631, WALNUT_00017542, WALNUT_00000131, WALNUT_00019383, WALNUT_00013327, WALNUT_00005605, WALNUT_00018828, WALNUT_00008943, WALNUT_00020001, WALNUT_00010674, WALNUT_00010389, WALNUT_00021971, WALNUT_00025926, WALNUT_00011967, WALNUT_00019879, WALNUT_00004597, WALNUT_00002394, WALNUT_00027281, WALNUT_00009382,
WALNUT_00020499, WALNUT_00022854, WALNUT_00022888, WALNUT_00019024, WALNUT_00000744, WALNUT_00021960, WALNUT_00005320, WALNUT_00018632, WALNUT_00026974, WALNUT_00019336, WALNUT_00014340, WALNUT_00022469, WALNUT_00004146, WALNUT_00012991, WALNUT_00022843, WALNUT_00014358, WALNUT_00031678, WALNUT_00025867, WALNUT_00000311, WALNUT_00004663, WALNUT_00030362, WALNUT_00027595, WALNUT_00002092, WALNUT_00016505, WALNUT_00016951,
WALNUT_00005748, WALNUT_00020354, WALNUT_00020611, WALNUT_00012989, WALNUT_00004716, WALNUT_00028494, WALNUT_00024235, WALNUT_00030162, WALNUT_00026295, WALNUT_00012457, WALNUT_00009223, WALNUT_00015286, WALNUT_00018825, WALNUT_00021504, WALNUT_00009786, WALNUT_00011012, WALNUT_00007596, WALNUT_00023095, WALNUT_00001575, WALNUT_00001860, WALNUT_00011193, WALNUT_00008713, WALNUT_00025077, WALNUT_00018867, WALNUT_00004095,
WALNUT_00026905, WALNUT_00018998, WALNUT_00007359, WALNUT_00018830, WALNUT_00025662, WALNUT_00012821, WALNUT_00008793, WALNUT_00015862, WALNUT_00009205, WALNUT_00009828, WALNUT_00026575, WALNUT_00012339, WALNUT_00008703, WALNUT_00000968, WALNUT_00015312, WALNUT_00000448, WALNUT_00007544, WALNUT_00000820, WALNUT_00025932, WALNUT_00017352, WALNUT_00001807, WALNUT_00028267, WALNUT_00008886, WALNUT_00004680, WALNUT_00020243,
WALNUT_00014635, WALNUT_00007977, WALNUT_00015446, WALNUT_00006464, WALNUT_00025719, WALNUT_00008938, WALNUT_00005166, WALNUT_00015415, WALNUT_00004494, WALNUT_00019042, WALNUT_00023632, WALNUT_00024169, WALNUT_00004621, WALNUT_00023089, WALNUT_00003413, WALNUT_00017636, WALNUT_00027313, WALNUT_00024164, WALNUT_00015694, WALNUT_00031196, WALNUT_00003922, WALNUT_00016992, WALNUT_00014337, WALNUT_00028871, WALNUT_00026646,
WALNUT_00019606, WALNUT_00007429, WALNUT_00028984, WALNUT_00025906, WALNUT_00017504, WALNUT_00021891, WALNUT_00022554, WALNUT_00029951, WALNUT_00016469, WALNUT_00016904, WALNUT_00018941, WALNUT_00023112, WALNUT_00001923, WALNUT_00004131, WALNUT_00017854, WALNUT_00020228, WALNUT_00011629, WALNUT_00020356, WALNUT_00010367, WALNUT_00004573, WALNUT_00024784, WALNUT_00010068, WALNUT_00020571, WALNUT_00001631, WALNUT_00013667,
WALNUT_00006337, WALNUT_00013860, WALNUT_00008203, WALNUT_00031967, WALNUT_00000236, WALNUT_00002132, WALNUT_00008277, WALNUT_00010720, WALNUT_00019185, WALNUT_00029543, WALNUT_00007815, WALNUT_00014920, WALNUT_00022732, WALNUT_00031062, WALNUT_00021494, WALNUT_00008440, WALNUT_00013946, WALNUT_00005625, WALNUT_00022377, WALNUT_00018551, WALNUT_00003060, WALNUT_00004578, WALNUT_00008587, WALNUT_00032370, WALNUT_00010132,
WALNUT_00011708, WALNUT_00012605, WALNUT_00011124, WALNUT_00008763, WALNUT_00026721, WALNUT_00006510, WALNUT_00004142, WALNUT_00012086, WALNUT_00026799, WALNUT_00010648, WALNUT_00012041, WALNUT_00005072, WALNUT_00020489, WALNUT_00013921, WALNUT_00026596, WALNUT_00026011, WALNUT_00019987, WALNUT_00004193, WALNUT_00013262, WALNUT_00003945, WALNUT_00004568, WALNUT_00024370, WALNUT_00008932, WALNUT_00006502, WALNUT_00026012,
WALNUT_00027460, WALNUT_00012195, WALNUT_00013304, WALNUT_00011294, WALNUT_00022867, WALNUT_00014483, WALNUT_00008427, WALNUT_00015537, WALNUT_00030970, WALNUT_00020756, WALNUT_00026168, WALNUT_00000148, WALNUT_00012908, WALNUT_00005318, WALNUT_00020862, WALNUT_00019191, WALNUT_00011510, WALNUT_00017543, WALNUT_00019456, WALNUT_00012678, WALNUT_00015237, WALNUT_00030343, WALNUT_00024392, WALNUT_00026097, WALNUT_00011862,
WALNUT_00009261, WALNUT_00001481, WALNUT_00027634, WALNUT_00015261, WALNUT_00022180, WALNUT_00021150, WALNUT_00013219, WALNUT_00000605, WALNUT_00029077, WALNUT_00005542, WALNUT_00015096, WALNUT_00027569, WALNUT_00001434, WALNUT_00009594, WALNUT_00020252, WALNUT_00025534, WALNUT_00028905, WALNUT_00022331, WALNUT_00001748, WALNUT_00015723, WALNUT_00014955, WALNUT_00001157, WALNUT_00002521, WALNUT_00002639, WALNUT_00010034,
WALNUT_00016317, WALNUT_00014809, WALNUT_00006824, WALNUT_00004571, WALNUT_00014926, WALNUT_00005187, WALNUT_00021010, WALNUT_00018932, WALNUT_00021725, WALNUT_00004356, WALNUT_00020414, WALNUT_00027184, WALNUT_00017740, WALNUT_00021613, WALNUT_00006631, WALNUT_00027965, WALNUT_00011336, WALNUT_00019996, WALNUT_00007301, WALNUT_00003163, WALNUT_00018243, WALNUT_00025702, WALNUT_00012211, WALNUT_00009393, WALNUT_00002417,
WALNUT_00026566, WALNUT_00020950, WALNUT_00024115, WALNUT_00005821, WALNUT_00009957, WALNUT_00030723, WALNUT_00024171, WALNUT_00001641, WALNUT_00011563, WALNUT_00008188, WALNUT_00029465, WALNUT_00020544, WALNUT_00015239, WALNUT_00012352, WALNUT_00030010, WALNUT_00020623, WALNUT_00013739, WALNUT_00014539, WALNUT_00014544, WALNUT_00010341, WALNUT_00019446, WALNUT_00011735, WALNUT_00032420, WALNUT_00018879, WALNUT_00008681,
WALNUT_00026598, WALNUT_00008568, WALNUT_00011293, WALNUT_00016434, WALNUT_00013071, WALNUT_00028336, WALNUT_00031191, WALNUT_00025179, WALNUT_00009942, WALNUT_00000874, WALNUT_00002902, WALNUT_00028333, WALNUT_00021340, WALNUT_00010621, WALNUT_00007048, WALNUT_00027119, WALNUT_00000339, WALNUT_00019668, WALNUT_00008495, WALNUT_00003654, WALNUT_00017692, WALNUT_00003967, WALNUT_00016725, WALNUT_00001793, WALNUT_00026794,
WALNUT_00003325, WALNUT_00003721, WALNUT_00015641, WALNUT_00014013, WALNUT_00022279, WALNUT_00015788, WALNUT_00014851, WALNUT_00007552, WALNUT_00008944, WALNUT_00024291, WALNUT_00019946, WALNUT_00018733, WALNUT_00005481, WALNUT_00022569, WALNUT_00029088, WALNUT_00018766, WALNUT_00026438, WALNUT_00031253, WALNUT_00019183, WALNUT_00004169, WALNUT_00023216, WALNUT_00011486, WALNUT_00029888, WALNUT_00020198, WALNUT_00006340,
WALNUT_00001938, WALNUT_00018330, WALNUT_00000306, WALNUT_00000173, WALNUT_00004241, WALNUT_00020960, WALNUT_00011152, WALNUT_00004512, WALNUT_00008764, WALNUT_00010893, WALNUT_00004987, WALNUT_00002133, WALNUT_00005579, WALNUT_00006119, WALNUT_00030895, WALNUT_00018174, WALNUT_00023724, WALNUT_00004788, WALNUT_00015893, WALNUT_00007904, WALNUT_00020367, WALNUT_00030121, WALNUT_00010036, WALNUT_00002152, WALNUT_00025607,
WALNUT_00009793, WALNUT_00002819, WALNUT_00001707, WALNUT_00030505, WALNUT_00018907, WALNUT_00016104, WALNUT_00011143

Regulon: WALNUT_00032250 targets
